# RNA processing > RNA modification > tRNA methylation > TRM7-TRM732/TRM734 tRNA cytidine/guanosine-methyltransferase complex > component TRM734

Organism: Zostera marina
Source: MapMan bin assignment (PLAZA 5.0)

Genes assigned to this bin (1):
- Zosma03g19680

Identifier: 16.5.7.2.3
Parent bin: RNA processing > RNA modification > tRNA methylation > TRM7-TRM732/TRM734 tRNA cytidine/guanosine-methyltransferase complex
